One subsystem of EMBL GEMs Carboxydothermus pertinax Ug1, a genome-scale metabolic model of Carboxydothermus pertinax Ug1: 8 reactions and 9 genes.
The model file names no subsystems; reactions are grouped by the subsystem or pathway that their identifiers have in BiGG, VMH, KEGG or MetaCyc, so a group may be only a fragment of its pathway.

reaction | equation | compartment | EC | gene rule | PMID
Alanine glyoxylate aminotransferase  irreversible | L-Alanine + Glyoxylate ⇌ Glycine + Pyruvate | cytosol | 2.6.1.44 | WP_075858557.1 | -
Glycine hydroxymethyltransferase, reversible | L-Serine + 5,6,7,8-Tetrahydrofolate ⇌ Glycine + H2O + 5,10-Methylenetetrahydrofolate | cytosol | 2.1.2.1 | WP_075858687.1 | -
Glycine C-acetyltransferase | Acetyl-CoA + Glycine ⇌ L-2-Amino-3-oxobutanoate + Coenzyme A | cytosol | 2.3.1.37 | - | -
Glycerate kinase | ATP + (R)-Glycerate → D-Glycerate 2-phosphate + ADP + H+ | cytosol | 2.7.1.31 | WP_075858753.1 | -
Phosphoglycerate dehydrogenase | 3-Phospho-D-glycerate + Nicotinamide adenine dinucleotide → 3-Phosphohydroxypyruvate + H+ + Nicotinamide adenine dinucleotide - reduced | cytosol | 1.1.1.95 | WP_075858559.1 | -
Phosphoserine transaminase | 3-Phosphohydroxypyruvate + L-Glutamate → 2-Oxoglutarate + O-Phospho-L-serine | cytosol | 2.6.1.52 | - | -
Phosphoserine phosphatase (L-serine) | H2O + O-Phospho-L-serine → Phosphate + L-Serine | cytosol | 3.1.3.3 | WP_075860140.1 | -
L-serine deaminase | L-Serine → Ammonium + Pyruvate | cytosol | 4.3.1.19 | WP_075860215.1 or (WP_075858370.1 and WP_075858371.1) or (WP_075858371.1 and WP_075860214.1) | -

Subsystem: Glycine and Serine Metabolism